LOC107405158 targets
Ziziphus jujuba, PlantRegMap

Method: promoter motif matches that lie in conserved elements or pass the FunTFBS conservation filter

Targets with a functional binding site (FunTFBS) (16):
LOC107407500 LOC107407501 LOC107411020 LOC107411438 LOC107412702 LOC107413983 LOC107415217 LOC107418150 LOC107419220 LOC107421396 LOC107421904 LOC107430074 LOC107430929 LOC107432392 LOC107434997 LOC107435703

Targets with a motif in a conserved element (65):
LOC107403359, LOC107403448, LOC107403472, LOC107403476, LOC107404508, LOC107404587, LOC107404675, LOC107404842, LOC107405081, LOC107405410, LOC107405435, LOC107405561, LOC107406802, LOC107407771, LOC107408839, LOC107410338, LOC107411319, LOC107413404, LOC107413604, LOC107413684, LOC107413894, LOC107415181, LOC107415574, LOC107415623, LOC107415865,
LOC107416823, LOC107417215, LOC107417851, LOC107418306, LOC107418445, LOC107419579, LOC107420605, LOC107422726, LOC107423014, LOC107423128, LOC107423162, LOC107423181, LOC107423263, LOC107423357, LOC107424290, LOC107424785, LOC107425064, LOC107426251, LOC107428221, LOC107428331, LOC107428379, LOC107428559, LOC107429243, LOC107429443, LOC107429697,
LOC107430306, LOC107431410, LOC107431499, LOC107431920, LOC107432119, LOC107432656, LOC107432717, LOC107432780, LOC107433902, LOC107433981, LOC107435065, LOC107435143, LOC107435709, TRNAC-GCA, TRNAR-ACG
